UMP biosynthesis via salvage pathway in Comamonas testosteroni

Class: Pyrimidine metabolism. Proteins placed by automatic annotation (unreviewed entries).

Sub-pathway: UMP from uracil
Step 1 of 1: uracil phosphoribosyltransferase (EC 2.4.2.9). Genes: upp (NCTC10698_03262, A0A096F1T6), upp (DZC30_10095, A0A373FMA1)
  UMP + diphosphate = 5-phospho-alpha-D-ribose 1-diphosphate + uracil [RHEA:13017]
